Glyoxylate cycle in Panacagrimonas perspica

Class: Carbohydrate metabolism. Proteins placed by automatic annotation (unreviewed entries).

Sub-pathway: (S)-malate from isocitrate
Step 2 of 2: malate synthase (EC 2.3.3.9). Genes: DFR24_1396 (A0A4R7PD61)
  glyoxylate + acetyl-CoA + H2O = (S)-malate + CoA + H(+) [RHEA:18181]
